Organism: Kineobactrum salinum. Proteins placed by automatic annotation (unreviewed entries).

Sub-pathway: 2-oxobutanoate from L-threonine
Step 1 of 1: threonine ammonia-lyase (EC 4.3.1.19). Genes: ilvA (G3T16_08815, A0A6C0U3D1)
  L-threonine = 2-oxobutanoate + NH4(+) [RHEA:22108]

Sub-pathway: L-isoleucine from 2-oxobutanoate
Step 1 of 4: acetolactate synthase (EC 2.2.1.6). Genes: ilvB (G3T16_03475, A0A6C0TXU6), G3T16_14075 (A0A6C0U2H6), ilvN (G3T16_14080, A0A6C0U2P2)
  2 pyruvate + H(+) = (2S)-2-acetolactate + CO2 [RHEA:25249]
Step 2 of 4: ketol-acid reductoisomerase (NADP(+)) (EC 1.1.1.86); ketol-acid reductoisomerase [NAD(P)(+)] (EC 1.1.1.383). Genes: ilvC (G3T16_14085, A0A6C0U2H5)
  (2R)-2,3-dihydroxy-3-methylbutanoate + NADP(+) = (2S)-2-acetolactate + NADPH + H(+) [RHEA:22068]
  (2R,3R)-2,3-dihydroxy-3-methylpentanoate + NADP(+) = (S)-2-ethyl-2-hydroxy-3-oxobutanoate + NADPH + H(+) [RHEA:13493]
Step 3 of 4: dihydroxy-acid dehydratase (EC 4.2.1.9). Genes: ilvD (G3T16_09980, A0A6C0U1M7)
  (2R)-2,3-dihydroxy-3-methylbutanoate = 3-methyl-2-oxobutanoate + H2O [RHEA:24809]
  (2R,3R)-2,3-dihydroxy-3-methylpentanoate = (S)-3-methyl-2-oxopentanoate + H2O [RHEA:27694]
Step 4 of 4: branched-chain-amino-acid transaminase (EC 2.6.1.42). Genes: ilvE (G3T16_10020, A0A6C0U0R4)
  L-isoleucine + 2-oxoglutarate = (S)-3-methyl-2-oxopentanoate + L-glutamate [RHEA:24801]
  L-valine + 2-oxoglutarate = 3-methyl-2-oxobutanoate + L-glutamate [RHEA:24813]
  L-leucine + 2-oxoglutarate = 4-methyl-2-oxopentanoate + L-glutamate [RHEA:18321]
Step 4 of 4: branched-chain-amino-acid transaminase (EC 2.6.1.42). Genes: G3T16_03590 (A0A6C0TXW9)
  L-valine + 2-oxoglutarate = 3-methyl-2-oxobutanoate + L-glutamate [RHEA:24813]
  L-isoleucine + 2-oxoglutarate = (S)-3-methyl-2-oxopentanoate + L-glutamate [RHEA:24801]
  L-leucine + 2-oxoglutarate = 4-methyl-2-oxopentanoate + L-glutamate [RHEA:18321]

Pathway: L-isoleucine biosynthesis (amino-acid biosynthesis) in Kineobactrum salinum.
